IMP biosynthesis via de novo pathway in Anaerobranca gottschalkii DSM 13577

Class: Purine metabolism. Proteins placed by automatic annotation (unreviewed entries).

Sub-pathway: IMP from 5-formamido-1-(5-phospho-D-ribosyl)imidazole-4-carboxamide
Step 1 of 1: IMP cyclohydrolase (EC 3.5.4.10); phosphoribosylaminoimidazolecarboxamide formyltransferase (EC 2.1.2.3). Genes: purH (SAMN03080614_102518, A0A1I0AQC8)
  IMP + H2O = 5-formamido-1-(5-phospho-D-ribosyl)imidazole-4-carboxamide [RHEA:18445]
  (6R)-10-formyltetrahydrofolate + 5-amino-1-(5-phospho-beta-D-ribosyl)imidazole-4-carboxamide = 5-formamido-1-(5-phospho-D-ribosyl)imidazole-4-carboxamide + (6S)-5,6,7,8-tetrahydrofolate [RHEA:22192]

Sub-pathway: N(1)-(5-phospho-D-ribosyl)glycinamide from 5-phospho-alpha-D-ribose 1-diphosphate
Step 1 of 2: amidophosphoribosyltransferase (EC 2.4.2.14). Genes: purF (SAMN03080614_102515, A0A1I0ARS9)
  5-phospho-beta-D-ribosylamine + L-glutamate + diphosphate = 5-phospho-alpha-D-ribose 1-diphosphate + L-glutamine + H2O [RHEA:14905]
Step 2 of 2: phosphoribosylamine--glycine ligase (EC 6.3.4.13). Genes: purD (SAMN03080614_102519, A0A1I0AQE8)
  5-phospho-beta-D-ribosylamine + glycine + ATP = N(1)-(5-phospho-beta-D-ribosyl)glycinamide + ADP + phosphate + H(+) [RHEA:17453]

Sub-pathway: N(2)-formyl-N(1)-(5-phospho-D-ribosyl)glycinamide from N(1)-(5-phospho-D-ribosyl)glycinamide (10-formyl THF route)
Step 1 of 1: phosphoribosylglycinamide formyltransferase 1 (EC 2.1.2.2). Genes: purN (SAMN03080614_102517, A0A1I0AQL3)
  N(1)-(5-phospho-beta-D-ribosyl)glycinamide + (6R)-10-formyltetrahydrofolate = N(2)-formyl-N(1)-(5-phospho-beta-D-ribosyl)glycinamide + (6S)-5,6,7,8-tetrahydrofolate + H(+) [RHEA:15053]

Sub-pathway: 5-amino-1-(5-phospho-D-ribosyl)imidazole from N(2)-formyl-N(1)-(5-phospho-D-ribosyl)glycinamide
Step 1 of 2: phosphoribosylformylglycinamidine synthase (EC 6.3.5.3). Genes: purS (SAMN03080614_102512, A0A1I0APZ7), purL (SAMN03080614_102514, A0A1I0AQ35)
  N(2)-formyl-N(1)-(5-phospho-beta-D-ribosyl)glycinamide + L-glutamine + ATP + H2O = 2-formamido-N(1)-(5-O-phospho-beta-D-ribosyl)acetamidine + L-glutamate + ADP + phosphate + H(+) [RHEA:17129]
Step 1 of 2: phosphoribosylformylglycinamidine synthase (EC 6.3.5.3); glutaminase (EC 3.5.1.2). Genes: purQ (SAMN03080614_102513, A0A1I0AQ40)
  N(2)-formyl-N(1)-(5-phospho-beta-D-ribosyl)glycinamide + L-glutamine + ATP + H2O = 2-formamido-N(1)-(5-O-phospho-beta-D-ribosyl)acetamidine + L-glutamate + ADP + phosphate + H(+) [RHEA:17129]
  L-glutamine + H2O = L-glutamate + NH4(+) [RHEA:15889]
Step 2 of 2: phosphoribosylformylglycinamidine cyclo-ligase (EC 6.3.3.1). Genes: purM (SAMN03080614_102516, A0A1I0AQ73)
  2-formamido-N(1)-(5-O-phospho-beta-D-ribosyl)acetamidine + ATP = 5-amino-1-(5-phospho-beta-D-ribosyl)imidazole + ADP + phosphate + H(+) [RHEA:23032]

Sub-pathway: 5-amino-1-(5-phospho-D-ribosyl)imidazole-4-carboxylate from 5-amino-1-(5-phospho-D-ribosyl)imidazole (N5-CAIR route)
Step 1 of 2: 5-(carboxyamino)imidazole ribonucleotide synthase (EC 6.3.4.18). Genes: purK (SAMN03080614_10257, A0A1I0APG2)
  5-amino-1-(5-phospho-beta-D-ribosyl)imidazole + hydrogencarbonate + ATP = 5-carboxyamino-1-(5-phospho-D-ribosyl)imidazole + ADP + phosphate + 2 H(+) [RHEA:19317]
Step 2 of 2: 5-(carboxyamino)imidazole ribonucleotide mutase (EC 5.4.99.18). Genes: purE (SAMN03080614_10256, A0A1I0APR4)
  5-carboxyamino-1-(5-phospho-D-ribosyl)imidazole + H(+) = 5-amino-1-(5-phospho-D-ribosyl)imidazole-4-carboxylate [RHEA:13193]

Sub-pathway: 5-amino-1-(5-phospho-D-ribosyl)imidazole-4-carboxamide from 5-amino-1-(5-phospho-D-ribosyl)imidazole-4-carboxylate
Step 1 of 2: phosphoribosylaminoimidazolesuccinocarboxamide synthase (EC 6.3.2.6). Genes: purC (SAMN03080614_102511, A0A1I0AQA2)
  5-amino-1-(5-phospho-D-ribosyl)imidazole-4-carboxylate + L-aspartate + ATP = (2S)-2-[5-amino-1-(5-phospho-beta-D-ribosyl)imidazole-4-carboxamido]succinate + ADP + phosphate + 2 H(+) [RHEA:22628]
Step 2 of 2: adenylosuccinate lyase (EC 4.3.2.2). Genes: SAMN03080614_102510 (A0A1I0AS22)
  (2S)-2-[5-amino-1-(5-phospho-beta-D-ribosyl)imidazole-4-carboxamido]succinate = 5-amino-1-(5-phospho-beta-D-ribosyl)imidazole-4-carboxamide + fumarate [RHEA:23920]
  N(6)-(1,2-dicarboxyethyl)-AMP = fumarate + AMP [RHEA:16853]
